Organism: Variimorphobacter saccharofermentans. Proteins placed by automatic annotation (unreviewed entries).

Member: glucose-1-phosphate adenylyltransferase (EC 2.7.7.27). Genes: glgC (H0486_16070, A0A839K4X2)
  alpha-D-glucose 1-phosphate + ATP + H(+) = ADP-alpha-D-glucose + diphosphate [RHEA:12120]
Member: starch synthase (EC 2.4.1.21). Genes: glgA (H0486_16060, A0A839K3B2), glgA (H0486_16065, A0A839K445)
  [(1->4)-alpha-D-glucosyl](n) + ADP-alpha-D-glucose = [(1->4)-alpha-D-glucosyl](n+1) + ADP + H(+) [RHEA:18189]
Other members. Genes: glgB (H0486_16075, A0A839K4V3)

Pathway: glycogen biosynthesis (glycan biosynthesis) in Variimorphobacter saccharofermentans.
